Organism: Secale cereale
Source: MapMan bin assignment (PLAZA 5.0)

Genes assigned to this bin (10):
GWHGASIY016270, GWHGASIY000397, GWHGASIY039878, GWHGASIY004462, GWHGASIY040410, GWHGASIY005201, GWHGASIY014946, GWHGASIY008544, GWHGASIY020444, GWHGASIY040413

MapMan bin: Chromatin organisation > DNA methylation > RNA-directed DNA methylation (RdDM) pathway > auxiliary factor (MORC)
Identifier: 12.5.1.2
Parent bin: Chromatin organisation > DNA methylation > RNA-directed DNA methylation (RdDM) pathway
